Organism: Coffea canephora
Source: MapMan bin assignment (PLAZA 5.0)

Genes assigned to this bin (1):
- Cc04_g07840

MapMan bin: Carbohydrate metabolism > plastidial glycolysis > enolase
Identifier: 3.12.7
Parent bin: Carbohydrate metabolism > plastidial glycolysis
